# Homologous recombination - Brevundimonas vitis
KEGG pathway bvit03440
Organism: Brevundimonas vitis (Prokaryotes > Bacteria > Alphaproteobacteria > Brevundimonas)
Projected from a reference pathway through KEGG orthologs, so not all of it need apply to this organism.
Class: Genetic Information Processing > Replication and repair

Genes
recJ (JIP62_03030): single-stranded-DNA-specific exonuclease RecJ [K07462; EC 3.1.-.-]
ssb (JIP62_04835): single-stranded DNA-binding protein [K03111]
recF (JIP62_12140): DNA replication/repair protein RecF [K03629]
recO (JIP62_02015): DNA repair protein RecO [K03584]
recR (JIP62_06545): recombination protein RecR [K06187]
recA (JIP62_05945): recombinase RecA [K03553]
polA (JIP62_09930): DNA polymerase I [K02335; EC 2.7.7.7]
ruvA (JIP62_06110): Holliday junction branch migration protein RuvA [K03550]
ruvB (JIP62_06105): Holliday junction branch migration DNA helicase RuvB [K03551; EC 5.6.2.4]
ruvC (JIP62_06115): crossover junction endodeoxyribonuclease RuvC [K01159; EC 3.1.21.10]
recG (JIP62_02945): ATP-dependent DNA helicase RecG [K03655; EC 5.6.2.4]
dnaE (JIP62_04135): DNA polymerase III subunit alpha [K02337; EC 2.7.7.7]
JIP62_12145: DNA polymerase III subunit beta [K02338; EC 2.7.7.7]
JIP62_06535: DNA polymerase III subunit gamma/tau [K02343; EC 2.7.7.7]
JIP62_09820: DNA polymerase III subunit delta [K02340; EC 2.7.7.7]
JIP62_01945: DNA polymerase III subunit delta' [K02341; EC 2.7.7.7]
dnaQ (JIP62_09475): DNA polymerase III subunit epsilon [K02342; EC 2.7.7.7]
JIP62_04200: DNA polymerase III subunit chi [K02339; EC 2.7.7.7]
JIP62_09420: primosomal protein N' [K04066; EC 5.6.2.4]
